A KEGG organism pathway
Organism: Methylomonas stagni (Prokaryotes > Bacteria > other Gammaproteobacteria > Methylomonas)
Genes are placed on KEGG's reference pathway by orthology. The organism may not use every step.
Only part of this genome's gene assignments is listed here.

[Reactions]
- Acetyl-[acyl-carrier protein] + Malonyl-[acyl-carrier protein] => Acetoacetyl-[acp]. Acetyl-[acyl-carrier protein] + Malonyl-[acyl-carrier protein] <=> Acetoacetyl-[acp] + CO2 + Acyl-carrier protein (R04355, EC 2.3.1.179). Catalysed by 3-oxoacyl-[acyl-carrier-protein] synthase II: fabF (ACP4CD_02160).
- (3R)-3-Hydroxybutanoyl-[acyl-carrier protein] <=> But-2-enoyl-[acyl-carrier protein]. (3R)-3-Hydroxybutanoyl-[acyl-carrier protein] <=> But-2-enoyl-[acyl-carrier protein] + H2O (R04428, EC 4.2.1.59). Catalysed by 3-hydroxyacyl-[acyl-carrier protein] dehydratase / trans-2-decenoyl-[acyl-carrier protein] isomerase: fabA (ACP4CD_05310).
- Butyryl-[acp] + Malonyl-[acyl-carrier protein] => 3-Oxohexanoyl-[acp]. Butyryl-[acp] + Malonyl-[acyl-carrier protein] <=> 3-Oxohexanoyl-[acp] + CO2 + Acyl-carrier protein (R04952, EC 2.3.1.179). Catalysed by 3-oxoacyl-[acyl-carrier-protein] synthase II: fabF.
- (3R)-3-Hydroxyhexanoyl-[acyl-carrier protein] <=> trans-Hex-2-enoyl-[acp]. (3R)-3-Hydroxyhexanoyl-[acyl-carrier protein] <=> trans-Hex-2-enoyl-[acp] + H2O (R04954, EC 4.2.1.59). Catalysed by 3-hydroxyacyl-[acyl-carrier protein] dehydratase / trans-2-decenoyl-[acyl-carrier protein] isomerase: fabA.
- Hexanoyl-[acp] + Malonyl-[acyl-carrier protein] => 3-Oxooctanoyl-[acp]. Hexanoyl-[acp] + Malonyl-[acyl-carrier protein] <=> 3-Oxooctanoyl-[acp] + CO2 + Acyl-carrier protein (R04957, EC 2.3.1.179). Catalysed by 3-oxoacyl-[acyl-carrier-protein] synthase II: fabF.
- (3R)-3-Hydroxyoctanoyl-[acyl-carrier protein] <=> trans-Oct-2-enoyl-[acp]. (3R)-3-Hydroxyoctanoyl-[acyl-carrier protein] <=> trans-Oct-2-enoyl-[acp] + H2O (R04537, EC 4.2.1.59). Catalysed by 3-hydroxyacyl-[acyl-carrier protein] dehydratase / trans-2-decenoyl-[acyl-carrier protein] isomerase: fabA.
- Octanoyl-[acp] + Malonyl-[acyl-carrier protein] => 3-Oxodecanoyl-[acp]. Octanoyl-[acp] + Malonyl-[acyl-carrier protein] <=> 3-Oxodecanoyl-[acp] + CO2 + Acyl-carrier protein (R04960, EC 2.3.1.179). Catalysed by 3-oxoacyl-[acyl-carrier-protein] synthase II: fabF.
- (3R)-3-Hydroxydecanoyl-[acyl-carrier protein] <=> trans-Dec-2-enoyl-[acp]. (3R)-3-Hydroxydecanoyl-[acyl-carrier protein] <=> trans-Dec-2-enoyl-[acp] + H2O (R04535, EC 4.2.1.59). Catalysed by 3-hydroxyacyl-[acyl-carrier protein] dehydratase / trans-2-decenoyl-[acyl-carrier protein] isomerase: fabA.
- Decanoyl-[acp] + Malonyl-[acyl-carrier protein] => 3-Oxododecanoyl-[acp]. Decanoyl-[acp] + Malonyl-[acyl-carrier protein] <=> 3-Oxododecanoyl-[acp] + CO2 + Acyl-carrier protein (R04963, EC 2.3.1.179). Catalysed by 3-oxoacyl-[acyl-carrier-protein] synthase II: fabF.
- (3R)-3-Hydroxydodecanoyl-[acyl-carrier protein] <=> trans-Dodec-2-enoyl-[acp]. (3R)-3-Hydroxydodecanoyl-[acyl-carrier protein] <=> trans-Dodec-2-enoyl-[acp] + H2O (R04965, EC 4.2.1.59). Catalysed by 3-hydroxyacyl-[acyl-carrier protein] dehydratase / trans-2-decenoyl-[acyl-carrier protein] isomerase: fabA.
- Dodecanoyl-[acyl-carrier protein] + Malonyl-[acyl-carrier protein] => 3-Oxotetradecanoyl-[acp]. Dodecanoyl-[acyl-carrier protein] + Malonyl-[acyl-carrier protein] <=> 3-Oxotetradecanoyl-[acp] + CO2 + Acyl-carrier protein (R04726, EC 2.3.1.179). Catalysed by 3-oxoacyl-[acyl-carrier-protein] synthase II: fabF.
- (3R)-3-Hydroxytetradecanoyl-[acyl-carrier protein] <=> trans-Tetradec-2-enoyl-[acp]. (3R)-3-Hydroxytetradecanoyl-[acyl-carrier protein] <=> trans-Tetradec-2-enoyl-[acp] + H2O (R04568, EC 4.2.1.59). Catalysed by 3-hydroxyacyl-[acyl-carrier protein] dehydratase / trans-2-decenoyl-[acyl-carrier protein] isomerase: fabA.
- Tetradecanoyl-[acp] + Malonyl-[acyl-carrier protein] => 3-Oxohexadecanoyl-[acp]. Tetradecanoyl-[acp] + Malonyl-[acyl-carrier protein] <=> 3-Oxohexadecanoyl-[acp] + CO2 + Acyl-carrier protein (R04968, EC 2.3.1.179). Catalysed by 3-oxoacyl-[acyl-carrier-protein] synthase II: fabF.
- (3R)-3-Hydroxypalmitoyl-[acyl-carrier protein] <=> trans-Hexadec-2-enoyl-[acp]. (3R)-3-Hydroxypalmitoyl-[acyl-carrier protein] <=> trans-Hexadec-2-enoyl-[acp] + H2O (R04544, EC 4.2.1.59). Catalysed by 3-hydroxyacyl-[acyl-carrier protein] dehydratase / trans-2-decenoyl-[acyl-carrier protein] isomerase: fabA.
- Acyl-[acyl-carrier protein] + Malonyl-[acyl-carrier protein] => 3-Oxoacyl-[acyl-carrier protein]. Acyl-[acyl-carrier protein] + Malonyl-[acyl-carrier protein] <=> 3-Oxoacyl-[acyl-carrier protein] + CO2 + Acyl-carrier protein (R02768, EC 2.3.1.179). Catalysed by 3-oxoacyl-[acyl-carrier-protein] synthase II: fabF.
- (3R)-3-Hydroxyacyl-[acyl-carrier protein] <=> trans-2,3-Dehydroacyl-[acyl-carrier protein]. (3R)-3-Hydroxyacyl-[acyl-carrier protein] <=> trans-2,3-Dehydroacyl-[acyl-carrier protein] + H2O (R10208, EC 4.2.1.59). Catalysed by 3-hydroxyacyl-[acyl-carrier protein] dehydratase / trans-2-decenoyl-[acyl-carrier protein] isomerase: fabA.
- Hexadecanoyl-[acp] + Malonyl-[acyl-carrier protein] => 3-Oxostearoyl-[acp]. Hexadecanoyl-[acp] + Malonyl-[acyl-carrier protein] <=> 3-Oxostearoyl-[acp] + Acyl-carrier protein + CO2 (R07762, EC 2.3.1.179). Catalysed by 3-oxoacyl-[acyl-carrier-protein] synthase II: fabF.
- trans-Dec-2-enoyl-[acp] <=> cis-Dec-3-enoyl-[acp] (R07639, EC 5.3.3.14). Catalysed by 3-hydroxyacyl-[acyl-carrier protein] dehydratase / trans-2-decenoyl-[acyl-carrier protein] isomerase: fabA.

This pathway is Fatty acid biosynthesis - Methylomonas stagni.
KEGG pathway msta00061
Class: Metabolism > Lipid metabolism
